Organism: Prevotella pectinovora. Proteins placed by automatic annotation (unreviewed entries).

Sub-pathway: AMP from ADP
Step 1 of 1: adenylate kinase (EC 2.7.4.3). Genes: adk (ST44_03805, A0A0D0IVJ5)
  AMP + ATP = 2 ADP [RHEA:12973]

Sub-pathway: AMP from adenine
Step 1 of 1: adenine phosphoribosyltransferase (EC 2.4.2.7). Genes: apt (ST44_03390, A0A0D0HEI4)
  AMP + diphosphate = 5-phospho-alpha-D-ribose 1-diphosphate + adenine [RHEA:16609]

Pathway: AMP biosynthesis via salvage pathway (purine metabolism) in Prevotella pectinovora.
